Pathway: Ubiquinone and other terpenoid-quinone biosynthesis - Luteolibacter ambystomatis
KEGG pathway lamb00130
Organism: Luteolibacter ambystomatis (Prokaryotes > Bacteria > Verrucomicrobiota > Luteolibacter)
The steps and any description are KEGG's general ones. This genome's genes are matched to them by orthology.
Class: Metabolism > Metabolism of cofactors and vitamins

[Menaquinone biosynthesis, chorismate (+ polyprenyl-PP) => menaquinol (module M00116, partly present)]
1. Chorismate <=> Isochorismate (R01717, EC 5.4.4.2). Catalysed by menaquinone-specific isochorismate synthase: KBB96_12390.
2. Isochorismate => 2-Succinyl-5-enolpyruvyl-6-hydroxy-3-cyclohexene-1-carboxylate. Isochorismate + 2-Oxoglutarate <=> 2-Succinyl-5-enolpyruvyl-6-hydroxy-3-cyclohexene-1-carboxylate + CO2 (R08165, EC 2.2.1.9). Catalysed by 2-succinyl-5-enolpyruvyl-6-hydroxy-3-cyclohexene-1-carboxylate synthase: KBB96_04280.
3. 2-Succinyl-5-enolpyruvyl-6-hydroxy-3-cyclohexene-1-carboxylate => (1R,6R)-6-Hydroxy-2-succinylcyclohexa-2,4-diene-1-carboxylate. 2-Succinyl-5-enolpyruvyl-6-hydroxy-3-cyclohexene-1-carboxylate <=> (1R,6R)-6-Hydroxy-2-succinylcyclohexa-2,4-diene-1-carboxylate + Pyruvate (R08166, EC 4.2.99.20). Catalysed by 2-succinyl-6-hydroxy-2,4-cyclohexadiene-1-carboxylate synthase: KBB96_01040.
4. (1R,6R)-6-Hydroxy-2-succinylcyclohexa-2,4-diene-1-carboxylate => 2-Succinylbenzoate. 2-Succinylbenzoate + H2O <=> (1R,6R)-6-Hydroxy-2-succinylcyclohexa-2,4-diene-1-carboxylate (R04031, EC 4.2.1.113). Catalysed by o-succinylbenzoate synthase: KBB96_01060.
5. 2-Succinylbenzoate => 2-Succinylbenzoyl-CoA. ATP + 2-Succinylbenzoate + CoA <=> AMP + Diphosphate + 2-Succinylbenzoyl-CoA (R04030, EC 6.2.1.26). Catalysed by o-succinylbenzoate---CoA ligase: KBB96_01065.
6. 2-Succinylbenzoyl-CoA <=> 1,4-Dihydroxy-2-naphthoyl-CoA. 2-Succinylbenzoyl-CoA <=> 1,4-Dihydroxy-2-naphthoyl-CoA + H2O (R07263, EC 4.1.3.36). Catalysed by naphthoate synthase: menB (KBB96_01045).
7. 1,4-Dihydroxy-2-naphthoyl-CoA => 1,4-Dihydroxy-2-naphthoate. Reaction R07262. No gene is listed for this step.
8. 1,4-Dihydroxy-2-naphthoate + all-trans-Polyprenyl diphosphate => Demethylmenaquinol. all-trans-Polyprenyl diphosphate + 1,4-Dihydroxy-2-naphthoate <=> Demethylmenaquinol + Diphosphate + CO2 (R10757, EC 2.5.1.74). Catalysed by 1,4-dihydroxy-2-naphthoate polyprenyltransferase: menA (KBB96_01055).
9. Demethylmenaquinol => Menaquinol. Demethylmenaquinol + S-Adenosyl-L-methionine <=> Menaquinol + S-Adenosyl-L-homocysteine (R09736, EC 2.1.1.163). Catalysed by demethylmenaquinone methyltransferase / 2-methoxy-6-polyprenyl-1,4-benzoquinol methylase: KBB96_10460.

[Further reactions]
2-Methoxy-6-all-trans-polyprenyl-1,4-benzoquinol => 5-Methoxy-2-methyl-3-(all-trans-polyprenyl)benzene-1,4-diol. S-Adenosyl-L-methionine + 2-Methoxy-6-all-trans-polyprenyl-1,4-benzoquinol <=> S-Adenosyl-L-homocysteine + 5-Methoxy-2-methyl-3-(all-trans-polyprenyl)benzene-1,4-diol (R09737, EC 2.1.1.201). Catalysed by demethylmenaquinone methyltransferase / 2-methoxy-6-polyprenyl-1,4-benzoquinol methylase: KBB96_10460.
Phylloquinone => Phylloquinol. Phylloquinone + NADH + H+ <=> Phylloquinol + NAD+ (R03816, EC 1.6.5.2). Catalysed by NAD(P)H dehydrogenase (quinone): KBB96_09625; NAD(P)H dehydrogenase (quinone): KBB96_16220.
Menaquinone => Menaquinol. Menaquinone + H+ + NADH <=> Menaquinol + NAD+ (R02964, EC 1.6.5.2). Catalysed by NAD(P)H dehydrogenase (quinone): KBB96_09625; NAD(P)H dehydrogenase (quinone): KBB96_16220.
2-Polyprenyl-6-methoxy-1,4-benzoquinone + S-Adenosyl-L-methionine <=> 2-Polyprenyl-3-methyl-6-methoxy-1,4-benzoquinone + S-Adenosyl-L-homocysteine (R08774). Catalysed by demethylmenaquinone methyltransferase / 2-methoxy-6-polyprenyl-1,4-benzoquinol methylase: KBB96_10460.
